Organism: Magnolia biondii
Source: MapMan bin assignment (PLAZA 5.0)

Genes assigned to this bin (1):
- MBI16_g23456_MAGBIO

MapMan bin: RNA biosynthesis > RNA polymerase II-dependent transcription > transcription elongation > ELONGATOR transcription elongation complex > component ELP5
Identifier: 15.3.5.2.5
Parent bin: RNA biosynthesis > RNA polymerase II-dependent transcription > transcription elongation > ELONGATOR transcription elongation complex
